Biotin biosynthesis in Pseudohalocynthiibacter aestuariivivens RR4-35

Genome GCF_011040495.1 (Alphaproteobacteria); 5 of 8 orthologous groups present.

- UbiE, Ubiquinone/menaquinone biosynthesis C-methylase UbiE/MenG (COG2226): G5B38_RS00155 (WP_165191849.1, 273 aa), G5B38_RS00545 (WP_165191921.1, 256 aa), G5B38_RS04055 (WP_165192563.1, 154 aa), G5B38_RS04335 (WP_165192659.1, 256 aa), G5B38_RS05790 (WP_165193187.1, 258 aa), G5B38_RS05990 (WP_165193248.1, 397 aa), G5B38_RS07825 (WP_165193830.1, 284 aa), G5B38_RS08070 (WP_165193911.1, 248 aa), G5B38_RS09710 (WP_165194446.1, 247 aa), G5B38_RS11125 (WP_165194906.1, 261 aa), G5B38_RS17385 (WP_165197132.1, 259 aa)
- CypX, Cytochrome P450 (COG2124; EC 1.14.14.46): G5B38_RS03550 (WP_165192458.1, 454 aa), G5B38_RS16580 (WP_165196843.1, 449 aa)
  a C2-C8-saturated long-chain fatty acyl-[ACP] + 2 reduced [flavodoxin] + 3 O2 = 6-carboxyhexanoyl-[ACP] + a fatty aldehyde + 2 oxidized [flavodoxin] + 3 H2O + 3 H(+)
- BioF, 7-keto-8-aminopelargonate synthetase (COG0156; EC 2.3.1.47): G5B38_RS04125 (WP_165192591.1, 407 aa), G5B38_RS12805 (WP_165195497.1, 398 aa)
  6-carboxyhexanoyl-[ACP] + L-alanine + H(+) = (8S)-8-amino-7-oxononanoate + holo-[ACP] + CO2
- BioA, Adenosylmethionine-8-amino-7-oxononanoate aminotransferase (COG0161; EC 2.6.1.62): G5B38_RS03285 (WP_165192415.1, 456 aa), G5B38_RS09510 (WP_165194376.1, 465 aa), G5B38_RS10885 (WP_165194823.1, 454 aa), G5B38_RS12460 (WP_165195379.1, 452 aa), G5B38_RS12890 (WP_165195527.1, 465 aa), G5B38_RS12930 (WP_165195537.1, 456 aa), G5B38_RS17300 (WP_165197100.1, 445 aa), G5B38_RS17400 (WP_165197138.1, 463 aa), G5B38_RS17595 (WP_165197203.1, 440 aa)
  (8S)-8-amino-7-oxononanoate + S-adenosyl-L-methionine = S-adenosyl-4-methylsulfanyl-2-oxobutanoate + (7R,8S)-7,8-diammoniononanoate
- BirA2, Biotin-protein ligase (COG0340; EC 6.3.4.15): G5B38_RS00585 (WP_241188152.1, 261 aa), G5B38_RS13875 (WP_165195868.1, 234 aa)
  biotin + L-lysyl-[protein] + ATP = N(6)-biotinyl-L-lysyl-[protein] + AMP + diphosphate + H(+)
Not found in this genome: BioW (COG1424), BioD (COG0132), BioB (COG0502)
